Organism: Lactococcus fujiensis JCM 16395. Proteins placed by automatic annotation (unreviewed entries).

Sub-pathway: S-adenosyl-L-methionine from L-methionine
Step 1 of 1: methionine adenosyltransferase (EC 2.5.1.6). Genes: metK (RT41_GL001375, A0A2A5RMG2)
  L-methionine + ATP + H2O = S-adenosyl-L-methionine + phosphate + diphosphate [RHEA:21080]

Pathway: S-adenosyl-L-methionine biosynthesis (amino-acid biosynthesis) in Lactococcus fujiensis JCM 16395.
